Cellular responses to stress

Organism: Xenopus tropicalis
Source: Reactome R-XTR-2262752; GO: cellular response to stress (GO:0033554)

Inferred computationally, by protein orthology, from the curated human pathway; names of forms and residue numbers follow that pathway's proteins.

PMID: 15709958

Parent pathway: Cellular responses to stimuli
Child pathways:
- Unfolded Protein Response (UPR)
- Cellular response to mitochondrial stress
- Cellular response to heat stress
- Heme signaling
- Cellular response to starvation
- Cellular response to hypoxia
- Mitochondrial unfolded protein response (UPRmt)
- Cellular response to chemical stress
- HSP90 chaperone cycle for SHRs
- Cellular Senescence

Participating genes (sub-pathways included) (293): COX1, COX2, COX3, LOC100485548, LOC100486672, LOC100486870, LOC100487067, LOC100487632, LOC100488442, LOC100490385, LOC100498553, LOC116407737, LOC116411633, LOC116411635, aaas, abcc1, acd, actr10, actr1a, alb, anapc1, anapc10, anapc11, anapc15, anapc2, anapc4, anapc5, anapc7, ar, arnt, atf6, atp6v0b, atp6v0d1, atp6v0d2, atp6v0e1, atp6v1a, atp6v1b1, atp6v1b2, atp6v1c1, atp6v1c2, atp6v1d, atp6v1e1, atp6v1f, atp6v1g1, atp6v1g3, atp6v1h, bach1, bag2, bag5, blvra, bmi1, btrc, castor1, castor2, cat.2, cbx2, cbx4, cbx6, cbx8, ccna1, ccna2, ccne1, ccne2, ccs, cdc16, cdc23, cdc26, cdc27, cdk2, cdk4, cdk6, cdkn1a, cdkn1b, cdkn2b, cdkn2c, cdkn2d, cox4i1, cox5a, cox5b, cox6a1, cox6a2, cox6c, cox7a2, cox7a2l, creb3l3, cul1, cul2, cul3, cyba, cybb, cycs, dctn1, dctn3, dctn4, dctn5, dele1, dnaja1, dnaja2, dnaja4, dnajc2, dync1i1, dync1i2, dync1li1, dync1li2, dynll1, eed, egln1, egln2, egln3, ehmt1, ehmt2, eif2ak1, eif2ak3, eif2s1, eif2s2, eif2s3, elob, eloc, ep300, ep400, epas1, erf, ern2, esr1, ets1, ets2, ezh2, flcn, fnip1, fnip2, fos, foxo3, fzr1, gsk3b, gsr, h2ac13, h2ac17, h2ax.2, h2bc11, h2bc21, h4c3, hba1, hbe1.2, hbg1, hif1a, hif1an, higd1a, hikeshi, hmox1, hmox2, hsp90aa1.2, hsp90ab1, hspa12a, hspa12b, hspa13, hspa2, hspa4, hspa5, hspa8, hspa9, itfg2, jun, kdm6b, kics2, lamtor1, lamtor2, lamtor3l, lamtor4, lamtor5, limd1, mafk, map2k4, map2k6, mapk1, mapk10, mapk8, mbtps1, mbtps2, mios, mlst8, ncf1, ncf2, ncf4, ndc1, nfe2l2, nox4, nploc4, nprl2, nprl3, nr3c1, nr3c2, nudt2, nup107, nup133, nup153, nup155, nup188, nup205, nup214, nup35, nup37, nup42, nup43, nup50, nup54, nup58, nup62, nup85, nup88, nup93, nup98, oma1, pgr, phc1, phc2, phc3, pot1, prdx1, prdx3, prdx5, prdx6, psma1, psma2, psma3, psma4, psma5, psma6, psma7, psmb1, psmb2, psmc1, psmc2, psmc3, psmc4, psmc5, psmc6, psmd1, psmd11, psmd12, psmd13, psmd14, psmd2, psmd3, psmd6, psmd7, psmd8, ptges3, rae1, ranbp2, rbbp4, rbbp7, rbx1, rheb, ring1, rnf2, rps27a, rps6ka1, rps6ka2, rps6ka3, rptor, rraga, rragc, rragd, scmh1, sec13, seh1l, sesn1, sh3bp4, slc46a1, sod1, sod2, sod3, sqstm1, st13, stip1, suz12, tcirg1, terf1, terf2ip, tinf2, tp53, tpr, txn2, uba52, ubc, ubxn7, ufd1, vcp, wdr24, wdr59, wtip, xpo1, yme1l1